7-cyano-7-deazaguanine biosynthesis in Acinetobacter bereziniae LMG 1003 = CIP 70.12

Class: Purine metabolism. Proteins placed by automatic annotation (unreviewed entries).

Member: 6-carboxytetrahydropterin synthase (EC 4.1.2.50). Genes: F938_00573 (N9DT30)
  7,8-dihydroneopterin 3'-triphosphate + H2O = 6-carboxy-5,6,7,8-tetrahydropterin + triphosphate + acetaldehyde + 2 H(+) [RHEA:27966]
Member: 7-carboxy-7-deazaguanine synthase (EC 4.3.99.3). Genes: queE (F938_02921, N9EIE8)
  6-carboxy-5,6,7,8-tetrahydropterin + H(+) = 7-carboxy-7-carbaguanine + NH4(+) [RHEA:27974]
Member: 7-cyano-7-deazaguanine synthase (EC 6.3.4.20). Genes: queC (F938_02922, N9EPM1)
  7-carboxy-7-carbaguanine + NH4(+) + 2 ATP = 7-cyano-7-carbaguanine + 2 AMP + 2 diphosphate + 2 H(+) [RHEA:27982]
